Nutrient uptake > transition metal homeostasis > regulation > transcriptional regulator (FIT) of iron homeostasis
Solanum lycopersicum, MapMan bin assignment (MapMan store resource 539)

Identifier: 25.4.2.5
Parent bin: Nutrient uptake > transition metal homeostasis > regulation

Genes assigned to this bin (1):
- Solyc06g051550
